Thiamine diphosphate biosynthesis in Trueperella pecoris

Class: Cofactor biosynthesis. Proteins placed by automatic annotation (unreviewed entries).

Sub-pathway: 4-amino-2-methyl-5-diphosphomethylpyrimidine from 5-amino-1-(5-phospho-D-ribosyl)imidazole
Step 2 of 3: hydroxymethylpyrimidine kinase (EC 2.7.1.49); phosphooxymethylpyrimidine kinase (EC 2.7.4.7). Genes: INS88_06735 (A0A7M1QS47)
  4-amino-5-hydroxymethyl-2-methylpyrimidine + ATP = 4-amino-2-methyl-5-(phosphooxymethyl)pyrimidine + ADP + H(+) [RHEA:23096]
  4-amino-2-methyl-5-(phosphooxymethyl)pyrimidine + ATP = 4-amino-2-methyl-5-(diphosphooxymethyl)pyrimidine + ADP [RHEA:19893]

Sub-pathway: 4-methyl-5-(2-phosphoethyl)-thiazole from 5-(2-hydroxyethyl)-4-methylthiazole
Step 1 of 1: hydroxyethylthiazole kinase (EC 2.7.1.50). Genes: thiM (INS88_06725, A0A7M1QSC7)
  5-(2-hydroxyethyl)-4-methylthiazole + ATP = 4-methyl-5-(2-phosphooxyethyl)-thiazole + ADP + H(+) [RHEA:24212]

Sub-pathway: thiamine phosphate from 4-amino-2-methyl-5-diphosphomethylpyrimidine and 4-methyl-5-(2-phosphoethyl)-thiazole
Step 1 of 1: thiamine phosphate synthase (EC 2.5.1.3). Genes: thiE (INS88_06720, A0A7M1QSI6)
  2-(2-carboxy-4-methylthiazol-5-yl)ethyl phosphate + 4-amino-2-methyl-5-(diphosphooxymethyl)pyrimidine + 2 H(+) = thiamine phosphate + CO2 + diphosphate [RHEA:47848]
  2-[(2R,5Z)-2-carboxy-4-methylthiazol-5(2H)-ylidene]ethyl phosphate + 4-amino-2-methyl-5-(diphosphooxymethyl)pyrimidine + 2 H(+) = thiamine phosphate + CO2 + diphosphate [RHEA:47844]
  4-methyl-5-(2-phosphooxyethyl)-thiazole + 4-amino-2-methyl-5-(diphosphooxymethyl)pyrimidine + H(+) = thiamine phosphate + diphosphate [RHEA:22328]

Sub-pathway: thiamine diphosphate from thiamine phosphate
Step 1 of 1: thiamine-phosphate kinase (EC 2.7.4.16). Genes: thiL (INS88_06320, A0A7M1QSS6)
  thiamine phosphate + ATP = thiamine diphosphate + ADP [RHEA:15913]

Not placed at a step:
Member: pyridoxal kinase (EC 2.7.1.35). Genes: thiD (INS88_10400, A0A7M1QUU5)
  pyridoxal + ATP = pyridoxal 5'-phosphate + ADP + H(+) [RHEA:10224]
